MapMan bin: Protein modification > phosphorylation > protein serine/threonine phosphatase superfamily > PPM/PP2C Mn/Mg-dependent phosphatase families
Species: Fragaria vesca
Database: MapMan bin assignment (PLAZA 5.0)
Identifier: 18.4.25.2
Parent bin: Protein modification > phosphorylation > protein serine/threonine phosphatase superfamily
Child terms with annotated genes: Protein modification > phosphorylation > protein serine/threonine phosphatase superfamily > PPM/PP2C Mn/Mg-dependent phosphatase families > clade A phosphatase (9); Protein modification > phosphorylation > protein serine/threonine phosphatase superfamily > PPM/PP2C Mn/Mg-dependent phosphatase families > clade J phosphatase (1); Protein modification > phosphorylation > protein serine/threonine phosphatase superfamily > PPM/PP2C Mn/Mg-dependent phosphatase families > clade B phosphatase (3); Protein modification > phosphorylation > protein serine/threonine phosphatase superfamily > PPM/PP2C Mn/Mg-dependent phosphatase families > clade C phosphatase (4); Protein modification > phosphorylation > protein serine/threonine phosphatase superfamily > PPM/PP2C Mn/Mg-dependent phosphatase families > clade D phosphatase (8); Protein modification > phosphorylation > protein serine/threonine phosphatase superfamily > PPM/PP2C Mn/Mg-dependent phosphatase families > clade E phosphatase (8); Protein modification > phosphorylation > protein serine/threonine phosphatase superfamily > PPM/PP2C Mn/Mg-dependent phosphatase families > clade F phosphatase (5); Protein modification > phosphorylation > protein serine/threonine phosphatase superfamily > PPM/PP2C Mn/Mg-dependent phosphatase families > clade G phosphatase (DBP) (7); Protein modification > phosphorylation > protein serine/threonine phosphatase superfamily > PPM/PP2C Mn/Mg-dependent phosphatase families > clade H phosphatase (3); Protein modification > phosphorylation > protein serine/threonine phosphatase superfamily > PPM/PP2C Mn/Mg-dependent phosphatase families > clade I phosphatase (2)

Protein modification > phosphorylation > protein serine/threonine phosphatase superfamily > PPM/PP2C Mn/Mg-dependent phosphatase families > clade A phosphatase (9):
FvH4_1g06040, FvH4_1g08010, FvH4_2g31450, FvH4_3g37010, FvH4_4g25760, FvH4_5g04500, FvH4_6g34170, FvH4_7g23060, FvH4_7g31810

Protein modification > phosphorylation > protein serine/threonine phosphatase superfamily > PPM/PP2C Mn/Mg-dependent phosphatase families > clade J phosphatase (1):
- FvH4_2g23010

Protein modification > phosphorylation > protein serine/threonine phosphatase superfamily > PPM/PP2C Mn/Mg-dependent phosphatase families > clade B phosphatase (3):
FvH4_7g24650, FvH4_4g25730, FvH4_3g38990

Protein modification > phosphorylation > protein serine/threonine phosphatase superfamily > PPM/PP2C Mn/Mg-dependent phosphatase families > clade C phosphatase (4):
- FvH4_6g13730
- FvH4_5g21630
- FvH4_4g17950
- FvH4_3g35990

Protein modification > phosphorylation > protein serine/threonine phosphatase superfamily > PPM/PP2C Mn/Mg-dependent phosphatase families > clade D phosphatase (8):
FvH4_1g11150 FvH4_1g17120 FvH4_2g04560 FvH4_2g15570 FvH4_4g19920 FvH4_6g14920 FvH4_6g22310 FvH4_7g20640

Protein modification > phosphorylation > protein serine/threonine phosphatase superfamily > PPM/PP2C Mn/Mg-dependent phosphatase families > clade E phosphatase (8):
FvH4_2g32170 FvH4_3g41300 FvH4_4g12270 FvH4_4g18870 FvH4_6g00430 FvH4_6g06970 FvH4_6g10560 FvH4_6g45040

Protein modification > phosphorylation > protein serine/threonine phosphatase superfamily > PPM/PP2C Mn/Mg-dependent phosphatase families > clade F phosphatase (5):
FvH4_3g19640, FvH4_7g31190, FvH4_3g10800, FvH4_5g37270, FvH4_2g41410

Protein modification > phosphorylation > protein serine/threonine phosphatase superfamily > PPM/PP2C Mn/Mg-dependent phosphatase families > clade G phosphatase (DBP) (7):
- FvH4_1g01790
- FvH4_1g10220
- FvH4_1g26700
- FvH4_2g16790
- FvH4_2g29850
- FvH4_4g20910
- FvH4_5g25660

Protein modification > phosphorylation > protein serine/threonine phosphatase superfamily > PPM/PP2C Mn/Mg-dependent phosphatase families > clade H phosphatase (3):
FvH4_2g34570, FvH4_4g26880, FvH4_6g07050

Protein modification > phosphorylation > protein serine/threonine phosphatase superfamily > PPM/PP2C Mn/Mg-dependent phosphatase families > clade I phosphatase (2):
FvH4_2g41182, FvH4_6g28470
